Organism: Candidatus Arcticimaribacter forsetii, genome GCF_910589745.1 (Bacteroidota); 5 of 11 orthologous groups of one pathway present.

- Gld, Glucose 1-dehydrogenase (COG2303; EC 1.1.5.9): NG655_RS06200 (WP_252158467.1, 539 aa), NG655_RS06460 (WP_252158516.1, 572 aa), NG655_RS09320 (WP_252159044.1, 568 aa)
- Gnl, Gluconolactonase (COG3386; EC 3.1.1.17): NG655_RS00920 (WP_252157470.1, 324 aa), NG655_RS01495 (WP_252157582.1, 339 aa), NG655_RS03825 (WP_252158024.1, 352 aa)
- GntK, Gluconate kinase (COG3265; EC 2.7.1.12): NG655_RS00960 (WP_252157478.1, 626 aa)
- Gad, Gluconate dehydratase (COG4948; EC 4.2.1.39): NG655_RS05735 (WP_252158380.1, 344 aa)
- GarK, Glycerate 2-kinase (COG1929; EC 2.7.1.165): NG655_RS03905 (WP_252158039.1, 374 aa)
Not found in this genome: Gdh (COG1063), GntF (COG1070), CutA (COG1529), CutB (COG1319), CutC (COG2080), GckA (COG2379)

Pathway or system: Non-phosphorylated Entner-Doudoroff pathway.
